MapMan bin: Vesicle trafficking > multi-pathway trafficking regulation > vesicle tethering > HOPS/CORVET tethering complexes > component VPS16/VCL1
Species: Arabidopsis thaliana
Database: MapMan bin assignment (MapMan store resource 532)
Identifier: 22.5.2.9.2
Parent bin: Vesicle trafficking > multi-pathway trafficking regulation > vesicle tethering > HOPS/CORVET tethering complexes

Genes assigned to this bin (1):
- VCL1 (vacuoleless1 (VCL1))
